Hexose metabolism in Terriglobus saanensis SP1PR4

Class: Carbohydrate metabolism. Proteins placed by automatic annotation (unreviewed entries).

Member: aldose 1-epimerase (EC 5.1.3.3). Genes: AciPR4_2709 (E8V1Z5), AciPR4_3358 (E8V8S5)
  alpha-D-glucose = beta-D-glucose [RHEA:10264]
